Fatty acid elongation - Nakaseomyces glabratus
KEGG pathway cgr00062
Organism: Nakaseomyces glabratus (Eukaryotes > Fungi > Ascomycetes > Saccharomycetes)
Genes are placed on KEGG's reference pathway by orthology. The organism may not use every step.
Class: Metabolism > Lipid metabolism

## Reactions
- trans-2,3-Dehydroacyl-CoA => Acyl-CoA. Acyl-CoA + NADP+ <=> trans-2,3-Dehydroacyl-CoA + NADPH + H+ (R07162, EC 1.3.1.38). Catalysed by mitochondrial enoyl-[acyl-carrier protein] reductase / trans-2-enoyl-CoA reductase: GVI51_B04257 (2886666).
- trans-Hex-2-enoyl-CoA => Hexanoyl-CoA. trans-Hex-2-enoyl-CoA + NADPH + H+ <=> Hexanoyl-CoA + NADP+ (R06985, EC 1.3.1.38). Catalysed by mitochondrial enoyl-[acyl-carrier protein] reductase / trans-2-enoyl-CoA reductase: GVI51_B04257.
- trans-Oct-2-enoyl-CoA => Octanoyl-CoA. Octanoyl-CoA + NADP+ <=> trans-Oct-2-enoyl-CoA + NADPH + H+ (R03776, EC 1.3.1.38). Catalysed by mitochondrial enoyl-[acyl-carrier protein] reductase / trans-2-enoyl-CoA reductase: GVI51_B04257.
- trans-Dec-2-enoyl-CoA => Decanoyl-CoA. Decanoyl-CoA + NADP+ <=> trans-Dec-2-enoyl-CoA + NADPH + H+ (R04753, EC 1.3.1.38). Catalysed by mitochondrial enoyl-[acyl-carrier protein] reductase / trans-2-enoyl-CoA reductase: GVI51_B04257.
- 2-trans-Dodecenoyl-CoA => Lauroyl-CoA. Lauroyl-CoA + NADP+ <=> 2-trans-Dodecenoyl-CoA + NADPH + H+ (R03856, EC 1.3.1.38). Catalysed by mitochondrial enoyl-[acyl-carrier protein] reductase / trans-2-enoyl-CoA reductase: GVI51_B04257.
- trans-Tetradec-2-enoyl-CoA => Tetradecanoyl-CoA. Tetradecanoyl-CoA + NADP+ <=> trans-Tetradec-2-enoyl-CoA + NADPH + H+ (R03989, EC 1.3.1.38). Catalysed by mitochondrial enoyl-[acyl-carrier protein] reductase / trans-2-enoyl-CoA reductase: GVI51_B04257.
- trans-Hexadec-2-enoyl-CoA => Palmitoyl-CoA. Palmitoyl-CoA + NADP+ <=> trans-Hexadec-2-enoyl-CoA + NADPH + H+ (R01278, EC 1.3.1.38). Catalysed by mitochondrial enoyl-[acyl-carrier protein] reductase / trans-2-enoyl-CoA reductase: GVI51_B04257.
- Palmitoyl-CoA => Hexadecanoic acid. Palmitoyl-CoA + H2O <=> CoA + Hexadecanoic acid (R01274, EC 3.1.2.2). Catalysed by acyl-coenzyme A thioesterase 1/2/4: GVI51_B03993 (2886669).
- Malonyl-CoA + Very-long-chain acyl-CoA => Very-long-chain 3-oxoacyl-CoA. Very-long-chain acyl-CoA + Malonyl-CoA <=> Very-long-chain 3-oxoacyl-CoA + CO2 + CoA (R10825, EC 2.3.1.199). Catalysed by fatty acid elongase 2: FEN1 (2890559); fatty acid elongase 3: SUR4 (2888002).
- Very-long-chain 3-oxoacyl-CoA => Very-long-chain (3R)-3-hydroxyacyl-CoA. Very-long-chain (3R)-3-hydroxyacyl-CoA + NADP+ <=> Very-long-chain 3-oxoacyl-CoA + NADPH + H+ (R10826, EC 1.1.1.330). Catalysed by 17beta-estradiol 17-dehydrogenase / very-long-chain 3-oxoacyl-CoA reductase: IFA38 (2888772).
- Very-long-chain (3R)-3-hydroxyacyl-CoA => Very-long-chain trans-2,3-dehydroacyl-CoA. Very-long-chain (3R)-3-hydroxyacyl-CoA <=> Very-long-chain trans-2,3-dehydroacyl-CoA + H2O (R10827, EC 4.2.1.134). Catalysed by very-long-chain (3R)-3-hydroxyacyl-CoA dehydratase: GVI51_L03377 (2890739).
- Very-long-chain trans-2,3-dehydroacyl-CoA => Long-chain acyl-CoA. Very-long-chain acyl-CoA + NADP+ <=> Very-long-chain trans-2,3-dehydroacyl-CoA + NADPH + H+ (R10828, EC 1.3.1.93). Catalysed by very-long-chain enoyl-CoA reductase: GVI51_K01683 (2890031).
- Long-chain acyl-CoA => Long-chain fatty acid. Long-chain acyl-CoA + H2O <=> Long-chain fatty acid + CoA (R09450, EC 3.1.2.2). Catalysed by acyl-coenzyme A thioesterase 1/2/4: GVI51_B03993.

## Modules complete in this genome
- Fatty acid elongation in endoplasmic reticulum (M00415)
